Organism: Jiulongibacter sediminis. Proteins placed by automatic annotation (unreviewed entries).

Other members. Genes: AFM12_09235 (A0A0P7C277)

Pathway: UMP biosynthesis via salvage pathway (pyrimidine metabolism) in Jiulongibacter sediminis.
